photosynthesis light reactions

Organism: Corchorus capsularis
Source: CcapsularisCyc enzyme list, placed on PMN pathways by enzyme name (computationally predicted pathway/genome database)

Identifier: PWY-101
Pathway class: Electron Transfer Chains; Photosynthesis
Part of: oxygenic photosynthesis
Expected taxonomic range: Cyanobacteriota; Dictyochophyceae; Glaucocystophyceae; Chlorarachniophyceae; Raphidophyceae; Eustigmatophyceae; Dinophyceae; Chromerida; Bacillariophyta; Cryptophyta; Haptophyceae; Xanthophyceae; Chlorophyta; Euglenozoa; Rhodophyta; Phaeophyceae; Chrysophyceae; Bacteria; Viridiplantae
Evidence in the reference record: experimental

Summary (from the reference record of this pathway):
Photosynthesis is composed of two processes, the light reactions and the dark reactions. The light reactions take place in the two photosystems - photosystem I and photosystem II, where light energy is harvested and is used to power the transfer of electrons from water, via a series of electron donors and acceptors, to the final acceptor NADP+, which is reduced to NADPH. The NADPH generated by the light reactions is used for sugar synthesis in the dark reactions. The light reactions also generate a proton motive force across the thylakoid membrane, and the proton gradient is used to synthesize ATP. There are two general chemical reactions involved in the light reactions: water oxidation in photosystem II, and NADP reduction in photosystem I. Both of the photosystems are large multiprotein complexes contained within the thylakoid membranes of all types of plants, algae and cyanobacteria, and both photosystems capture the light by means of large antennae systems, consisting of chlorophylls and carotenoids. Photosystem II (PSII) utilizes solar energy for splitting water molecules, and transfers the electrons obtained from the water molecule via an electron transfer chain that ends with a plastoquinone. The excitation of the photosystem II reaction center (RC) via light absorption by chlorophylls in the antenna drives the transfer of a very high potential electron from the cluster of four chlorophylls bound to the D1- and D2-proteins (known as P680) to a pheophytin acceptor, resulting in a P680* radical. The radical transfers the electron to a firmly bound a plastoquinone (PQ) called QA, which transfers it to a second, not firmly bound PQ, called QB. When QB is fully reduced and protonated to PLASTOQUINOL-1 (PQH2) form, it diffuses from the QB-binding site into the lipid matrix of the membrane (for more information see photosystem II). The path between the two photosystems is not direct. The QB plastoquinone first transfers the electrons to a third complex, the plastoquinol--plastocyanin reductase (better known as the cytochrome b6f complex monomer), where the electrons are transferred to the protein plastocyanin. Finally plastocyanin travels to photosystem I, and delivers the electrons to one of its components, P700, which is located on the inside of the thylakoids (the lumen). photosystem I (PS I) catalyzes the light driven electron transfer from plastocyanin to a ferredoxin, which is on the stromal side of the membrane. As in photosystem II, photosystem I performs both light capturing and electron transfer. The light capturing is performed by the large antenna system that consists of 90 antenna chlorophylls and 22 carotenoids. The electron transport chain consists of six chlorophylls, two phylloquinones and three [4Fe-4S] iron-sulfur clusters. The electron transfer chain of PS I starts with P700, a heterodimer of a chlorophyll a and a chlorophyll a' (the C13 epimer of chlorophyll a). As in photosystem II, a high energy electron is removed from P700 after excitation by light, and that electron is transferred through the system. The role of the electron delivered from photosystem II by plastocyanin is to re-reduce P700. From P700 the electron is transferred stepwise to A (a chlorophyll a molecule), A0 (another chlorophyll a molecule), A1 (a phylloquinone molecule) and then through three 4Fe4S clusters, named FX, FA and FB. From the terminal 4Fe4S cluster, FB, the electron is transferred to the 2Fe2S cluster of a ferredoxin, which leaves photosystem I and transfers the electron to the ferredoxin-NADP oxidoreductase (EC 1.18.1.2), where NADP+ is finally reduced to NADPH. Under conditions of iron limitation, a flavodoxin may replace the ferredoxin [PMID 15977059]. Cyanobacterial PS I can exist in both trimeric and monomeric forms. The trimeric form has been shown to be the prominent oligomeric state at low light intensity. The monomeric unit of PSI from Synechococcus elongatus consists of 12 protein subunits, to which 127 cofactors are non-covalently bound. Some components of photosystem I and photosystem II in plants are different from those in photosynthetic microbes.

Reaction steps:
1. hν [cytosol] + 2 plastoquinone + 4 H+ [out] + 2 H2O [in] => 2 plastoquinol + 4 H+ [in] + dioxygen [in] (EC 1.10.3.9; PSII-RXN)
   enzyme: photosystem II, encoded by CCACVL1_09694, CCACVL1_20700, CCACVL1_00204, CCACVL1_00448, CCACVL1_01139, CCACVL1_12911, CCACVL1_03349, CCACVL1_01352, CCACVL1_00860, CCACVL1_00981, CCACVL1_29120, CCACVL1_02844, CCACVL1_23573, CCACVL1_28242, CCACVL1_30354, CCACVL1_29257, CCACVL1_00747, CCACVL1_03030, CCACVL1_20856, CCACVL1_00752, CCACVL1_01239, CCACVL1_30353
2. a plastoquinol + 2 oxidized plastocyanin [in] + 2 H+ [out] => a plastoquinone + 4 H+ [in] + 2 reduced plastocyanin [in] (EC 7.1.1.6; PLASTOQUINOL--PLASTOCYANIN-REDUCTASE-RXN)
   enzyme: plastoquinol-plastocyanin reductase, encoded by CCACVL1_06056
3. hν [cytosol] + a reduced plastocyanin [in] + an oxidized ferredoxin [iron-sulfur] cluster [out] => an oxidized plastocyanin [in] + a reduced ferredoxin [iron-sulfur] cluster [out] (EC 1.97.1.12; RXN-15479)
   enzyme: photosystem I, encoded by CCACVL1_01529, CCACVL1_25930, CCACVL1_03080, CCACVL1_11139, CCACVL1_18890, CCACVL1_16356
4. NADP+ [out] + H+ [out] + 2 reduced ferredoxin [iron-sulfur] cluster [out] <=> 2 oxidized ferredoxin [iron-sulfur] cluster [out] + NADPH [out] (EC 1.18.1.2; 1.18.1.2-RXN)
   enzyme: ferredoxin-NADP+ reductase, encoded by CCACVL1_09070, CCACVL1_11480, CCACVL1_26024

Genes (32): CCACVL1_09694, CCACVL1_20700, CCACVL1_00204, CCACVL1_00448, CCACVL1_01139, CCACVL1_12911, CCACVL1_03349, CCACVL1_01352, CCACVL1_00860, CCACVL1_00981, CCACVL1_29120, CCACVL1_02844, CCACVL1_23573, CCACVL1_28242, CCACVL1_30354, CCACVL1_29257, CCACVL1_00747, CCACVL1_03030, CCACVL1_20856, CCACVL1_00752, CCACVL1_01239, CCACVL1_30353, CCACVL1_06056, CCACVL1_01529, CCACVL1_25930, CCACVL1_03080, CCACVL1_11139, CCACVL1_18890, CCACVL1_16356, CCACVL1_09070, CCACVL1_11480, CCACVL1_26024
